Pathway: Mismatch repair - Desulfovibrio mangrovi
KEGG pathway psyf03430
Organism: Desulfovibrio mangrovi (Prokaryotes > Bacteria > Thermodesulfobacteriota > Desulfovibrio)
Derived from the reference map by orthology, which does not show that the pathway is active here.
Only part of this genome's gene assignments is listed here.
Class: Genetic Information Processing > Replication and repair

[Genes]
ligA (N1030_05630): NAD-dependent DNA ligase LigA [K01972; EC 6.5.1.2]
dnaE (N1030_02365): DNA polymerase III subunit alpha [K02337; EC 2.7.7.7]
dnaN (N1030_13245): DNA polymerase III subunit beta [K02338; EC 2.7.7.7]
N1030_01910: DNA polymerase III subunit delta [K02340; EC 2.7.7.7]
N1030_11665: DNA polymerase III subunit delta' [K02341; EC 2.7.7.7]
N1030_16635: 3'-5' exonuclease [K02342; EC 2.7.7.7]
dnaX (N1030_13430): DNA polymerase III subunit gamma\/tau [K02343; EC 2.7.7.7]
mutS (N1030_04780): DNA mismatch repair protein MutS [K03555]
mutL (N1030_10870): DNA mismatch repair protein MutL [K03572]
xseA (N1030_06650): exodeoxyribonuclease VII large subunit [K03601; EC 3.1.11.6]
N1030_06640: exodeoxyribonuclease VII small subunit [K03602; EC 3.1.11.6]
N1030_14430: ATP-dependent helicase [K03657; EC 5.6.2.4]
recJ (N1030_17415): single-stranded-DNA-specific exonuclease [K07462; EC 3.1.-.-]
